A KEGG organism pathway
Organism: Burkholderia vietnamiensis G4 (Prokaryotes > Bacteria > Betaproteobacteria > Burkholderia)
Derived from the reference map by orthology, which does not show that the pathway is active here.

Reaction sequence 1
1) D-Glucose 1-phosphate => dTDP-glucose. dTTP + D-Glucose 1-phosphate <=> Diphosphate + dTDP-glucose (R02328, EC 2.7.7.24). Catalysed by glucose-1-phosphate thymidylyltransferase: Bcep1808_0806, Bcep1808_3215.
2) dTDP-glucose => dTDP-4-oxo-6-deoxy-D-glucose. dTDP-glucose <=> dTDP-4-oxo-6-deoxy-D-glucose + H2O (R06513, EC 4.2.1.46). Catalysed by dTDP-glucose 4,6-dehydratase: Bcep1808_3218, Bcep1808_0805.
3) dTDP-4-oxo-6-deoxy-D-glucose <=> dTDP-4-dehydro-beta-L-rhamnose (R06514, EC 5.1.3.13). Catalysed by dTDP-4-dehydrorhamnose 3,5-epimerase: Bcep1808_3214, Bcep1808_0807.
4) dTDP-4-dehydro-beta-L-rhamnose => dTDP-L-rhamnose. dTDP-L-rhamnose + NADP+ <=> dTDP-4-dehydro-beta-L-rhamnose + NADPH + H+ (R02777, EC 1.1.1.133). Catalysed by dTDP-4-dehydrorhamnose reductase: Bcep1808_3216, Bcep1808_0808, Bcep1808_6595.

Reaction sequence 2
1) D-Fructose 6-phosphate => D-Mannose 6-phosphate. D-Mannose 6-phosphate <=> D-Fructose 6-phosphate (R00772, EC 5.3.1.8). Catalysed by mannose-1-phosphate guanylyltransferase / mannose-6-phosphate isomerase: Bcep1808_4200, Bcep1808_6528, Bcep1808_4774, Bcep1808_5609, Bcep1808_0815.
2) D-Mannose 6-phosphate <=> D-Mannose 1-phosphate (R01818, EC 5.4.2.8). Catalysed by phosphomannomutase / phosphoglucomutase: Bcep1808_0826, Bcep1808_6499.
3) D-Mannose 1-phosphate <=> GDP-mannose. GTP + D-Mannose 1-phosphate <=> Diphosphate + GDP-mannose (R00885, EC 2.7.7.13). Catalysed by mannose-1-phosphate guanylyltransferase / mannose-6-phosphate isomerase: Bcep1808_4200, Bcep1808_6528, Bcep1808_4774, Bcep1808_5609, Bcep1808_0815.
4) GDP-mannose => GDP-4-dehydro-6-deoxy-D-mannose. GDP-mannose <=> GDP-4-dehydro-6-deoxy-D-mannose + H2O (R00888, EC 4.2.1.47). Catalysed by GDPmannose 4,6-dehydratase: Bcep1808_6523, Bcep1808_4472.
5) GDP-4-dehydro-6-deoxy-D-mannose => GDP-4-amino-4,6-dideoxy-alpha-D-mannose. GDP-4-amino-4,6-dideoxy-alpha-D-mannose + 2-Oxoglutarate <=> GDP-4-dehydro-6-deoxy-D-mannose + L-Glutamate (R10460, EC 2.6.1.102). Catalysed by perosamine synthetase: Bcep1808_6005.

Reaction sequence 3
1) GDP-mannose => GDP-4-dehydro-6-deoxy-D-mannose. Reaction R00888 (Bcep1808_6523, Bcep1808_4472), as in step 4 of reaction sequence 2.
2) GDP-4-dehydro-6-deoxy-D-mannose => GDP-6-deoxy-D-talose. GDP-6-deoxy-D-talose + NAD+ <=> GDP-4-dehydro-6-deoxy-D-mannose + NADH + H+ (R03396, EC 1.1.1.135). Catalysed by GDP-6-deoxy-D-talose 4-dehydrogenase: Bcep1808_4471. Alternatively: GDP-6-deoxy-D-talose + NADP+ <=> GDP-4-dehydro-6-deoxy-D-mannose + NADPH + H+ (R03398, EC 1.1.1.135). Catalysed by GDP-6-deoxy-D-talose 4-dehydrogenase: Bcep1808_4471.

Further reactions
- UDP-glucose => UDP-glucuronate. UDP-glucose + H2O + 2 NAD+ <=> UDP-glucuronate + 2 NADH + 2 H+ (R00286, EC 1.1.1.22). Catalysed by UDPglucose 6-dehydrogenase: Bcep1808_6511, Bcep1808_4202, Bcep1808_0972.
- CDP-4-dehydro-6-deoxy-D-glucose => CDP-4-dehydro-3,6-dideoxy-D-glucose. CDP-4-dehydro-3,6-dideoxy-D-glucose + NAD+ + H2O <=> CDP-4-dehydro-6-deoxy-D-glucose + NADH + H+ (R03391, EC 1.17.1.1). Catalysed by CDP-4-dehydro-6-deoxyglucose reductase, E3: Bcep1808_2568.
- CDP-4-dehydro-6-deoxy-D-glucose => CDP-4-dehydro-3,6-dideoxy-D-glucose. CDP-4-dehydro-3,6-dideoxy-D-glucose + NADP+ + H2O <=> CDP-4-dehydro-6-deoxy-D-glucose + NADPH + H+ (R03392, EC 1.17.1.1). Catalysed by CDP-4-dehydro-6-deoxyglucose reductase, E3: Bcep1808_2568.
- GDP-4-dehydro-6-deoxy-D-mannose => GDP-L-fucose. GDP-L-fucose + NADP+ <=> GDP-4-dehydro-6-deoxy-D-mannose + NADPH + H+ (R05692, EC 1.1.1.271). Catalysed by GDP-L-fucose synthase: Bcep1808_6522.
- UDP-N-acetyl-alpha-D-glucosamine <=> UDP-N-acetyl-D-mannosamine (R00420, EC 5.1.3.14). Catalysed by UDP-N-acetylglucosamine 2-epimerase (non-hydrolysing): Bcep1808_0810, Bcep1808_3862, Bcep1808_4142.
- D-Glucose 1-phosphate <=> UDP-glucose. UTP + D-Glucose 1-phosphate <=> Diphosphate + UDP-glucose (R00289, EC 2.7.7.9). Catalysed by UTP--glucose-1-phosphate uridylyltransferase: Bcep1808_1402, Bcep1808_6508, Bcep1808_4479.
- N-Acetyl-alpha-D-glucosamine 1-phosphate => UDP-N-acetyl-alpha-D-glucosamine. UTP + N-Acetyl-alpha-D-glucosamine 1-phosphate <=> Diphosphate + UDP-N-acetyl-alpha-D-glucosamine (R00416, EC 2.7.7.23). Catalysed by bifunctional UDP-N-acetylglucosamine pyrophosphorylase / glucosamine-1-phosphate N-acetyltransferase: Bcep1808_3069.

Other genes on the map
- Bcep1808_0822: UDP-galactose 4-epimerase [K01784; EC 5.1.3.2]

The pathway described above: O-Antigen nucleotide sugar biosynthesis - Burkholderia vietnamiensis G4
KEGG pathway bvi00541
Class: Metabolism > Glycan biosynthesis and metabolism

Modules complete in this genome
- CMP-KDO biosynthesis, ribulose-5P => CMP-KDO (M00063)
- ADP-LDmanHep biosynthesis, sedoheptulose-7P => ADP-LDmanHep (M00064)
- dTDP-L-Rha biosynthesis, Glc-1P => dTDP-L-Rha (M00793)
- GDP-L-Fuc biosynthesis, GDP-Man => GDP-L-Fuc (M01016)
- GDP-D-Rha4N biosynthesis, Fru-6P => GDP-D-Rha4N (M01006)
- GDP-6-deoxy-Tal biosynthesis, GDP-Man => GDP-6-deoxy-Tal (M01019)
